Organism: Alicyclobacillus sacchari. Proteins placed by automatic annotation (unreviewed entries).

Member: phosphatidylglycerol--prolipoprotein diacylglyceryl transferase (EC 2.5.1.145). Genes: lgt (C7445_105154, A0A4R8LR20)
  L-cysteinyl-[prolipoprotein] + a 1,2-diacyl-sn-glycero-3-phospho-(1'-sn-glycerol) = an S-1,2-diacyl-sn-glyceryl-L-cysteinyl-[prolipoprotein] + sn-glycerol 1-phosphate + H(+) [RHEA:56712]

Pathway: lipoprotein biosynthesis (diacylglyceryl transfer) (protein modification) in Alicyclobacillus sacchari.
